# Protein modification > glycosylation > N-linked glycosylation > dolichol-phosphate-linked oligosaccharide precursor assembly > alpha-1,2-mannosyltransferase (ALG9)

Organism: Ceratophyllum demersum
Source: MapMan bin assignment (PLAZA 5.0)

Genes assigned to this bin (1):
- CDE02G4663

Identifier: 18.1.1.4.8
Parent bin: Protein modification > glycosylation > N-linked glycosylation > dolichol-phosphate-linked oligosaccharide precursor assembly
